Organism: Glycine max
Source: MapMan bin assignment (PLAZA 5.0)

Genes assigned to this bin (21):
LOC100815073 LOC100784959 LOC102662503 LOC100806930 LOC100819725 LOC100786322 LOC100812224 LOC100787395 LOC100813954 LOC102661233 LOC100800461 LOC100812244 LOC100802411 LOC100786855 LOC102670364 LOC102661358 LOC100776640 STP LOC100778511 LOC100816478 LOC112998708

MapMan bin: Solute transport > carrier-mediated transport > MFS superfamily > SP family > polyol/monosaccharide transporter (PLT)
Identifier: 24.2.2.1.7
Parent bin: Solute transport > carrier-mediated transport > MFS superfamily > SP family
